Glycolysis / Gluconeogenesis - Rodentibacter caecimuris
KEGG pathway rhey00010
Organism: Rodentibacter caecimuris (Prokaryotes > Bacteria > other Gammaproteobacteria > Rodentibacter)
Genes are placed on KEGG's reference pathway by orthology. The organism may not use every step.
Class: Metabolism > Carbohydrate metabolism

Glycolysis is the process of converting glucose into pyruvate and generating small amounts of ATP (energy) and NADH (reducing power). It is a central pathway that produces important precursor metabolites: six-carbon compounds of glucose-6P and fructose-6P and three-carbon compounds of glycerone-P, glyceraldehyde-3P, glycerate-3P, phosphoenolpyruvate, and pyruvate. Acetyl-CoA, another important precursor metabolite, is produced by oxidative decarboxylation of pyruvate. When the enzyme genes of this pathway are examined in completely sequenced genomes, the reaction steps of three-carbon compounds from glycerone-P to pyruvate form a conserved core module, which is found in almost all organisms and which sometimes contains operon structures in bacterial genomes. Gluconeogenesis is a synthesis pathway of glucose from noncarbohydrate precursors. It is essentially a reversal of glycolysis with minor variations of alternative paths.

## Gluconeogenesis, oxaloacetate => fructose-6P (module M00003, complete in this genome)
(1) Oxaloacetate => Phosphoenolpyruvate. ATP + Oxaloacetate <=> ADP + Phosphoenolpyruvate + CO2 (R00341, EC 4.1.1.49). Catalysed by phosphoenolpyruvate carboxykinase (ATP): pckA (FEE42_06720).
(2) Phosphoenolpyruvate <=> 2-Phospho-D-glycerate. 2-Phospho-D-glycerate <=> Phosphoenolpyruvate + H2O (R00658, EC 4.2.1.11). Catalysed by enolase 1/2/3: eno (FEE42_09325).
(3) 2-Phospho-D-glycerate <=> 3-Phospho-D-glycerate (R01518, EC 5.4.2.11). Catalysed by 2,3-bisphosphoglycerate-dependent phosphoglycerate mutase: FEE42_06665.
(4) 3-Phospho-D-glycerate <=> 3-Phospho-D-glyceroyl phosphate. ATP + 3-Phospho-D-glycerate <=> ADP + 3-Phospho-D-glyceroyl phosphate (R01512, EC 2.7.2.3). Catalysed by phosphoglycerate kinase: FEE42_09370.
(5) 3-Phospho-D-glyceroyl phosphate <=> D-Glyceraldehyde 3-phosphate. D-Glyceraldehyde 3-phosphate + Orthophosphate + NAD+ <=> 3-Phospho-D-glyceroyl phosphate + NADH + H+ (R01061, EC 1.2.1.12). Catalysed by glyceraldehyde 3-phosphate dehydrogenase (phosphorylating): gap (FEE42_05445).
(6) D-Glyceraldehyde 3-phosphate <=> Glycerone phosphate (R01015, EC 5.3.1.1). Catalysed by triosephosphate isomerase (TIM): tpiA (FEE42_08835).
(7) Glycerone phosphate + D-Glyceraldehyde 3-phosphate <=> D-Fructose 1,6-bisphosphate. D-Fructose 1,6-bisphosphate <=> Glycerone phosphate + D-Glyceraldehyde 3-phosphate (R01068, EC 4.1.2.13). Catalysed by fructose-bisphosphate aldolase, class II: fbaA (FEE42_09375).
(8) D-Fructose 1,6-bisphosphate => D-Fructose 6-phosphate. D-Fructose 1,6-bisphosphate + H2O <=> D-Fructose 6-phosphate + Orthophosphate (R00762, EC 3.1.3.11). Catalysed by fructose-1,6-bisphosphatase II: glpX (FEE42_08200); fructose-1,6-bisphosphatase I: FEE42_00450.

## Pyruvate oxidation, pyruvate => acetyl-CoA (module M00307, complete in this genome)
(1) Pyruvate + Thiamin diphosphate => 2-(alpha-Hydroxyethyl)thiamine diphosphate. Pyruvate + Thiamin diphosphate <=> 2-(alpha-Hydroxyethyl)thiamine diphosphate + CO2 (R00014, EC 1.2.4.1). Catalysed by pyruvate dehydrogenase E1 component: aceE (FEE42_00055).
(2) 2-(alpha-Hydroxyethyl)thiamine diphosphate + Enzyme N6-(lipoyl)lysine <=> [Dihydrolipoyllysine-residue acetyltransferase] S-acetyldihydrolipoyllysine + Thiamin diphosphate (R03270, EC 1.2.4.1). Catalysed by pyruvate dehydrogenase E1 component: aceE.
(3) [Dihydrolipoyllysine-residue acetyltransferase] S-acetyldihydrolipoyllysine <=> Acetyl-CoA + Enzyme N6-(dihydrolipoyl)lysine. Acetyl-CoA + Enzyme N6-(dihydrolipoyl)lysine <=> CoA + [Dihydrolipoyllysine-residue acetyltransferase] S-acetyldihydrolipoyllysine (R02569, EC 2.3.1.12). Catalysed by pyruvate dehydrogenase E2 component (dihydrolipoyllysine-residue acetyltransferase): aceF (FEE42_00060).
- Alternative to steps 1-3: Pyruvate => Acetyl-CoA. Pyruvate + CoA + NAD+ <=> Acetyl-CoA + CO2 + NADH + H+ (R00209, EC 1.2.1.104). Catalysed by pyruvate dehydrogenase E1 component: aceE; dihydrolipoyl dehydrogenase: lpdA (FEE42_00065); pyruvate dehydrogenase E2 component (dihydrolipoyllysine-residue acetyltransferase): aceF.
(4) Enzyme N6-(dihydrolipoyl)lysine <=> Enzyme N6-(lipoyl)lysine. Enzyme N6-(dihydrolipoyl)lysine + NAD+ <=> Enzyme N6-(lipoyl)lysine + NADH + H+ (R07618, EC 1.8.1.4). Catalysed by dihydrolipoyl dehydrogenase: lpdA.

## Glycolysis (Embden-Meyerhof pathway), glucose => pyruvate (module M00001, partly present)
(1) alpha-D-Glucose => alpha-D-Glucose 6-phosphate. Reaction R01786 or R02189 or R09085. No gene is listed for this step.
(2) alpha-D-Glucose 6-phosphate <=> D-Fructose 6-phosphate (R13199, EC 5.3.1.9). Catalysed by glucose-6-phosphate isomerase: FEE42_00795.
(3) D-Fructose 6-phosphate => D-Fructose 1,6-bisphosphate. ATP + D-Fructose 6-phosphate <=> ADP + D-Fructose 1,6-bisphosphate (R00756, EC 2.7.1.11). Catalysed by 6-phosphofructokinase 1: pfkA (FEE42_10830).
(4) D-Fructose 1,6-bisphosphate <=> Glycerone phosphate + D-Glyceraldehyde 3-phosphate. Reaction R01068 (fbaA), as in step 7 of module M00003.
(5) Glycerone phosphate <=> D-Glyceraldehyde 3-phosphate. Reaction R01015 (tpiA), as in step 6 of module M00003.
(6) D-Glyceraldehyde 3-phosphate <=> 3-Phospho-D-glyceroyl phosphate. Reaction R01061 (gap), as in step 5 of module M00003.
(7) 3-Phospho-D-glyceroyl phosphate <=> 3-Phospho-D-glycerate. Reaction R01512 (FEE42_09370), as in step 4 of module M00003.
(8) 3-Phospho-D-glycerate <=> 2-Phospho-D-glycerate. Reaction R01518 (FEE42_06665), as in step 3 of module M00003.
(9) 2-Phospho-D-glycerate <=> Phosphoenolpyruvate. Reaction R00658 (eno), as in step 2 of module M00003.
(10) Phosphoenolpyruvate => Pyruvate. ATP + Pyruvate <=> ADP + Phosphoenolpyruvate (R00200, EC 2.7.1.40). Catalysed by pyruvate kinase: pyk (FEE42_00780).

## Further reactions
- alpha-D-Glucose <=> beta-D-Glucose (R01602, EC 5.1.3.3). Catalysed by aldose 1-epimerase: galM (FEE42_03890).
- alpha-D-Glucose 6-phosphate <=> beta-D-Glucose 6-phosphate (R02739, EC 5.3.1.9). Catalysed by glucose-6-phosphate isomerase: FEE42_00795.
- alpha-D-Glucose 6-phosphate <=> beta-D-Fructose 6-phosphate (R02740, EC 5.3.1.9). Catalysed by glucose-6-phosphate isomerase: FEE42_00795.
- Acetaldehyde <=> Acetate. Acetaldehyde + NAD+ + H2O <=> Acetate + NADH + H+ (R00710, EC 1.2.1.3). Catalysed by aldehyde dehydrogenase (NAD+): FEE42_10915.
- D-Glucose => alpha-D-Glucose 6-phosphate. Protein N(pi)-phospho-L-histidine + D-Glucose <=> Protein histidine + alpha-D-Glucose 6-phosphate (R02738, EC 2.7.1.199). Catalysed by sugar PTS system EIIA component: FEE42_12355; glucose PTS system EIICB or EIICBA component: FEE42_10030.
- Salicin => Salicin 6-phosphate. Protein N(pi)-phospho-L-histidine + Salicin <=> Protein histidine + Salicin 6-phosphate (R04394, EC 2.7.1.-). Catalysed by sugar PTS system EIIA component: FEE42_12355.
- Arbutin => Arbutin 6-phosphate. Protein N(pi)-phospho-L-histidine + Arbutin <=> Protein histidine + Arbutin 6-phosphate (R05132, EC 2.7.1.-). Catalysed by sugar PTS system EIIA component: FEE42_12355.

## Compounds on the reference map, across all species
Pyruvate; Acetyl-CoA; D-Glucose; Acetate; Oxaloacetate; Thiamin diphosphate; Phosphoenolpyruvate; Acetaldehyde; D-Fructose 6-phosphate; D-Glucose 1-phosphate; Glycerone phosphate; D-Glyceraldehyde 3-phosphate; (S)-Lactate; 3-Phospho-D-glycerate; beta-D-Glucose; 3-Phospho-D-glyceroyl phosphate; alpha-D-Glucose; D-Fructose 1,6-bisphosphate; Ethanol; 2-Phospho-D-glycerate; alpha-D-Glucose 6-phosphate; 2,3-Bisphospho-D-glycerate; beta-D-Glucose 6-phosphate; Salicin; 2-(alpha-Hydroxyethyl)thiamine diphosphate; Arbutin; Arbutin 6-phosphate; Salicin 6-phosphate; Enzyme N6-(lipoyl)lysine; Enzyme N6-(dihydrolipoyl)lysine; [Dihydrolipoyllysine-residue acetyltransferase] S-acetyldihydrolipoyllysine

## Modules complete in this genome
- Glycolysis, core module involving three-carbon compounds (M00002)
- Gluconeogenesis, oxaloacetate => fructose-6P (M00003)
- Pyruvate oxidation, pyruvate => acetyl-CoA (M00307)

## Related pathways
- Citrate cycle (TCA cycle); Pentose phosphate pathway; Starch and sucrose metabolism; Pyruvate metabolism; Propanoate metabolism; Carbon fixation by Calvin cycle
